Organism: Alsobacter soli. Proteins placed by automatic annotation (unreviewed entries).

Member: thymidylate synthase (EC 2.1.1.45). Genes: thyA (SLNSH_09810, A0A2T1HTY6)
  dUMP + (6R)-5,10-methylene-5,6,7,8-tetrahydrofolate = 7,8-dihydrofolate + dTMP [RHEA:12104]

Pathway: dTTP biosynthesis (pyrimidine metabolism) in Alsobacter soli.
